Organism: Oryza nivara
Source: PlantRegMap
Method: promoter scan with the factor's binding motif, no further support

Genes with the motif in their promoter (512):
ONIVA12G06380, ONIVA09G20650, ONIVA12G08190, ONIVA04G11590, ONIVA02G09890, ONIVA10G20410, ONIVA07G12340, ONIVA08G19390, ONIVA02G07300, ONIVA08G00320, ONIVA12G05860, ONIVA05G28790, ONIVA07G10420, ONIVA03G21620, ONIVA04G03160, ONIVA01G50200, EPlONIG00000000918, ONIVA09G09110, ONIVA07G09950, ONIVA04G15770, EPlONIG00000001753, ONIVA03G02220, ONIVA05G14070, ONIVA01G21390, ONIVA03G09150,
ONIVA06G31070, ONIVA08G25820, ONIVA05G14570, ONIVA03G10550, EPlONIG00000001893, ONIVA11G12870, ONIVA09G15110, ONIVA02G08250, ONIVA09G16800, ONIVA03G30350, ONIVA01G08680, ONIVA02G31700, ONIVA05G28980, ONIVA07G02140, ONIVA08G17400, ONIVA09G04550, ONIVA04G19850, ONIVA11G21820, ONIVA11G06040, ONIVA04G09980, ONIVA01G14830, ONIVA02G31270, ONIVA11G15020, ONIVA08G25010, ONIVA01G26170,
ONIVA07G16310, ONIVA05G02080, ONIVA07G14210, ONIVA02G08260, ONIVA11G07730, ONIVA05G14110, ONIVA02G16600, ONIVA12G02280, EPlONIG00000001878, ONIVA02G38650, ONIVA02G07430, ONIVA05G20520, ONIVA04G29910, EPlONIG00000000072, ONIVA03G09320, ONIVA05G25200, ONIVA08G03580, ONIVA06G10760, ONIVA08G20350, ONIVA05G10010, ONIVA01G14270, ONIVA02G17160, ONIVA08G23740, ONIVA12G00440, ONIVA05G04970,
ONIVA10G08150, ONIVA06G19810, ONIVA07G02480, ONIVA06G24860, ONIVA01G23680, ONIVA10G15210, ONIVA03G00230, ONIVA01G02210, ONIVA08G26180, ONIVA04G19200, ONIVA01G16990, ONIVA08G20690, ONIVA08G08690, ONIVA05G13630, ONIVA01G28100, ONIVA09G20760, ONIVA02G06140, ONIVA04G01760, ONIVA10G16690, ONIVA10G22020, ONIVA01G39620, ONIVA08G10700, ONIVA07G12120, ONIVA02G14690, ONIVA02G37100,
ONIVA06G19470, ONIVA03G10600, ONIVA02G02810, ONIVA10G02950, ONIVA01G04220, ONIVA01G07830, ONIVA01G38890, ONIVA11G13470, ONIVA01G17800, ONIVA12G18490, ONIVA04G01700, ONIVA08G05970, ONIVA06G11460, ONIVA03G33820, ONIVA07G03960, ONIVA11G07340, ONIVA07G18120, ONIVA03G11190, ONIVA03G18960, ONIVA09G03020, ONIVA10G13280, ONIVA09G17690, ONIVA02G17460, ONIVA10G14760, ONIVA05G06510,
EPlONIG00000001892, ONIVA09G16840, ONIVA05G25950, ONIVA02G38350, ONIVA05G21300, ONIVA06G31140, ONIVA06G10980, ONIVA01G04670, ONIVA04G25880, ONIVA03G19100, ONIVA10G16870, ONIVA02G20150, EPlONIG00000001742, ONIVA02G32910, ONIVA02G17030, ONIVA06G12480, EPlONIG00000000783, ONIVA06G30500, ONIVA01G27980, ONIVA07G11430, ONIVA12G10950, ONIVA10G00030, ONIVA03G41770, ONIVA12G09490, ONIVA05G22550,
ONIVA12G02620, ONIVA07G16460, ONIVA10G00190, ONIVA05G22560, ONIVA03G39840, ONIVA08G04620, ONIVA01G41690, ONIVA03G02280, ONIVA01G11490, ONIVA10G16290, ONIVA04G06370, ONIVA06G12690, ONIVA02G32170, ONIVA09G04650, ONIVA03G40680, ONIVA12G13820, ONIVA11G05090, ONIVA05G24190, ONIVA10G00770, ONIVA07G11920, ONIVA01G43890, ONIVA05G02720, EPlONIG00000001833, ONIVA10G08120, ONIVA03G25710,
ONIVA02G33220, ONIVA11G14270, ONIVA01G11060, ONIVA02G31260, ONIVA10G11830, ONIVA07G13480, ONIVA01G38070, ONIVA10G01330, ONIVA03G04650, ONIVA06G11880, ONIVA01G26160, ONIVA11G14280, ONIVA04G20650, ONIVA11G06050, ONIVA07G12150, ONIVA06G07710, EPlONIG00000001930, ONIVA03G00040, ONIVA01G18510, ONIVA12G01720, ONIVA01G04290, ONIVA10G06130, ONIVA06G23590, EPlONIG00000001415, ONIVA06G29550,
ONIVA02G18950, ONIVA11G05440, ONIVA05G28090, ONIVA07G10010, ONIVA08G24050, ONIVA11G11050, ONIVA01G40730, ONIVA10G07320, ONIVA04G02940, ONIVA03G22490, EPlONIG00000001080, ONIVA08G18910, ONIVA03G38260, ONIVA10G17180, ONIVA01G45860, ONIVA08G16460, EPlONIG00000001894, ONIVA06G07930, ONIVA02G35960, ONIVA04G23470, ONIVA01G38030, ONIVA06G13100, ONIVA08G19810, ONIVA05G20530, ONIVA02G20800,
ONIVA02G39140, ONIVA05G03130, ONIVA03G01640, ONIVA09G11870, ONIVA03G41660, ONIVA07G10840, ONIVA12G16340, ONIVA02G30570, ONIVA06G29480, ONIVA06G21950, ONIVA02G34930, ONIVA10G02190, EPlONIG00000001950, ONIVA09G10840, ONIVA03G09950, ONIVA11G19620, ONIVA01G28780, ONIVA04G27420, ONIVA12G00100, ONIVA11G07530, ONIVA01G39680, ONIVA12G16510, ONIVA07G26530, ONIVA10G02560, ONIVA03G29210,
EPlONIG00000001788, ONIVA02G11740, ONIVA04G22560, ONIVA10G17330, ONIVA02G07310, ONIVA06G02170, EPlONIG00000001414, ONIVA08G22640, ONIVA05G11980, ONIVA10G05980, ONIVA02G02800, ONIVA05G06910, EPlONIG00000000629, ONIVA07G12820, ONIVA03G39620, ONIVA10G08460, ONIVA03G12750, ONIVA02G11820, ONIVA05G02500, ONIVA03G31010, ONIVA02G04070, ONIVA03G28530, ONIVA08G18350, ONIVA02G36320, ONIVA08G02720,
ONIVA04G21500, ONIVA02G35060, ONIVA08G21050, ONIVA08G13950, ONIVA02G22340, ONIVA01G18530, ONIVA07G03890, ONIVA06G17710, ONIVA09G10320, ONIVA01G42350, ONIVA06G29270, ONIVA01G01670, ONIVA02G07480, ONIVA07G25980, ONIVA01G25470, ONIVA08G23710, ONIVA07G09560, ONIVA12G04590, ONIVA06G28230, ONIVA06G14030, ONIVA05G10570, ONIVA03G29220, ONIVA03G29680, ONIVA01G19940, ONIVA08G04960,
ONIVA05G27280, ONIVA11G22830, ONIVA11G20750, ONIVA09G14880, ONIVA06G08820, ONIVA01G03220, ONIVA10G09730, ONIVA05G12250, ONIVA04G04090, ONIVA03G02960, ONIVA05G07010, ONIVA07G11550, ONIVA03G36270, ONIVA04G06910, ONIVA06G12830, EPlONIG00000001786, ONIVA03G03070, ONIVA05G00750, ONIVA06G01630, ONIVA04G07470, ONIVA03G11760, ONIVA01G12390, ONIVA07G20200, ONIVA07G22170, ONIVA03G25700,
ONIVA08G14970, ONIVA05G01510, ONIVA03G24980, ONIVA02G11360, ONIVA06G03130, ONIVA02G19090, ONIVA09G17410, ONIVA08G12910, ONIVA01G36190, ONIVA09G16830, ONIVA02G03400, ONIVA12G18610, EPlONIG00000001504, ONIVA06G04700, ONIVA11G01040, ONIVA12G03290, ONIVA07G11500, ONIVA09G15510, ONIVA02G27630, ONIVA05G07400, ONIVA07G11390, ONIVA04G07730, ONIVA03G01940, EPlONIG00000001899, ONIVA09G18160,
ONIVA02G13960, ONIVA01G13490, ONIVA03G07180, ONIVA03G31050, ONIVA08G26540, ONIVA04G28480, ONIVA11G02240, ONIVA02G30670, ONIVA11G14060, ONIVA09G10720, ONIVA03G32610, ONIVA11G14360, ONIVA02G21780, ONIVA10G15260, ONIVA03G20110, ONIVA07G09990, ONIVA01G37670, ONIVA01G44560, ONIVA10G01310, ONIVA07G25560, ONIVA01G49720, ONIVA02G06350, ONIVA01G34590, ONIVA04G10000, ONIVA01G03060,
ONIVA11G07640, ONIVA01G37270, ONIVA07G08910, ONIVA08G10650, ONIVA01G00880, EPlONIG00000001317, ONIVA01G24380, ONIVA04G29110, ONIVA03G24340, ONIVA02G33690, ONIVA11G19750, ONIVA02G10870, ONIVA10G15550, ONIVA08G12690, ONIVA09G19750, ONIVA06G14640, ONIVA08G05570, ONIVA03G39800, ONIVA06G14190, ONIVA01G07840, ONIVA12G16630, ONIVA08G01320, ONIVA06G13520, ONIVA02G24300, ONIVA05G25800,
ONIVA07G06560, ONIVA08G19590, ONIVA06G00290, ONIVA03G15780, ONIVA03G27890, ONIVA07G04930, ONIVA06G03440, ONIVA02G09910, ONIVA09G19990, ONIVA07G11490, ONIVA01G09180, ONIVA08G00840, ONIVA09G19410, ONIVA06G09280, ONIVA05G03140, ONIVA03G24120, ONIVA06G26150, ONIVA02G14190, ONIVA03G19340, ONIVA03G30160, ONIVA02G19240, ONIVA01G37830, ONIVA03G36610, ONIVA03G29000, ONIVA01G31620,
ONIVA10G00360, ONIVA04G20940, ONIVA02G36050, ONIVA11G07000, ONIVA10G09700, ONIVA05G13660, ONIVA10G02290, ONIVA11G06750, ONIVA07G04510, ONIVA05G04540, ONIVA04G28250, ONIVA01G36770, ONIVA01G06580, ONIVA04G28410, ONIVA05G28080, ONIVA02G31710, ONIVA05G25960, ONIVA07G08320, ONIVA07G02130, ONIVA04G11880, ONIVA08G14910, ONIVA02G33280, ONIVA11G11810, ONIVA04G26700, ONIVA11G02770,
ONIVA02G25110, ONIVA01G35400, ONIVA07G07810, ONIVA07G12080, ONIVA10G10340, ONIVA08G10680, ONIVA07G07940, ONIVA05G14120, ONIVA12G16060, ONIVA01G32320, ONIVA06G17270, ONIVA11G13700, ONIVA01G43120, ONIVA03G19920, ONIVA08G07650, ONIVA01G45070, ONIVA08G21560, ONIVA11G19950, ONIVA03G27760, ONIVA01G41430, ONIVA01G05830, ONIVA03G37420, ONIVA07G10430, ONIVA08G21580, ONIVA03G14090,
ONIVA04G00630, ONIVA06G15760, ONIVA01G26470, ONIVA09G16960, ONIVA07G00320, ONIVA08G10110, ONIVA06G16670, ONIVA06G23500, ONIVA03G24360, ONIVA11G08250, ONIVA03G12880, ONIVA03G29930, EPlONIG00000001685, ONIVA02G35130, ONIVA02G13870, ONIVA02G13780, ONIVA07G06040, ONIVA03G01950, ONIVA03G30770, ONIVA10G03170, ONIVA01G38060, ONIVA10G18820, ONIVA08G04990, ONIVA01G44550, ONIVA12G05590,
ONIVA12G16330, ONIVA08G20400, ONIVA11G16820, ONIVA06G26140, ONIVA12G07420, ONIVA01G35320, ONIVA03G35300, ONIVA04G01140, ONIVA03G20030, ONIVA01G05350, ONIVA05G25740, ONIVA03G30190

Regulon: ONIVA01G06690 targets
